Pathway: Cobalamin transport and metabolism - Acinetobacter colistiniresistens
KEGG pathway acoi04980
Organism: Acinetobacter colistiniresistens (Prokaryotes > Bacteria > other Gammaproteobacteria > Acinetobacter)
The steps and any description are KEGG's general ones. This genome's genes are matched to them by orthology.
Class: Organismal Systems > Digestive system

[Interactions and regulation (reference wiring, genes placed by orthology)]
- NQU59_06595 [MMAB] activates Cob(II)alamin by binding.

[Genes]
- NQU59_06595: cob(I)yrinic acid a,c-diamide adenosyltransferase [K00798; EC 2.5.1.17]
- metH (NQU59_16325): methionine synthase [K00548; EC 2.1.1.13]
